Amino acid metabolism > amino acid racemization
Beta vulgaris subsp. vulgaris, MapMan bin assignment (MapMan store resource 534)

Identifier: 4.7
Parent bin: Amino acid metabolism
Child terms with annotated genes: Amino acid metabolism > amino acid racemization > PLP-dependent serine racemase (1); Amino acid metabolism > amino acid racemization > PLP-independent amino acid racemase (3)

Amino acid metabolism > amino acid racemization > PLP-dependent serine racemase (1):
- bv5_100500_xtgf

Amino acid metabolism > amino acid racemization > PLP-independent amino acid racemase (3):
bv9_222340_kggq, bv7_163010_zxno, bv9_222400_juus
